Organism: Hydrocarboniphaga daqingensis. Proteins placed by automatic annotation (unreviewed entries).

Sub-pathway: D-ribose 5-phosphate from D-ribulose 5-phosphate (non-oxidative stage)
Step 1 of 1: ribose-5-phosphate isomerase (EC 5.3.1.6). Genes: rpiA (SAMN04488068_1908, A0A1M5NX29)
  aldehydo-D-ribose 5-phosphate = D-ribulose 5-phosphate [RHEA:14657]

Sub-pathway: D-glyceraldehyde 3-phosphate and beta-D-fructose 6-phosphate from D-ribose 5-phosphate and D-xylulose 5-phosphate (non-oxidative stage)
Step 2 of 3: transaldolase (EC 2.2.1.2). Genes: tal (SAMN04488068_2761, A0A1M5QRJ4)
  D-sedoheptulose 7-phosphate + D-glyceraldehyde 3-phosphate = D-erythrose 4-phosphate + beta-D-fructose 6-phosphate [RHEA:17053]

Sub-pathway: D-ribulose 5-phosphate from D-glucose 6-phosphate (oxidative stage)
Step 1 of 3: glucose-6-phosphate dehydrogenase (NADP(+)) (EC 1.1.1.49); glucose-6-phosphate dehydrogenase [NAD(P)(+)] (EC 1.1.1.363). Genes: zwf (SAMN04488068_2675, A0A1M5QKR6), zwf (SAMN04488068_3182, A0A1M5RSH1)
  D-glucose 6-phosphate + NADP(+) = 6-phospho-D-glucono-1,5-lactone + NADPH + H(+) [RHEA:15841]
Step 2 of 3: 6-phosphogluconolactonase (EC 3.1.1.31). Genes: pgl (SAMN04488068_1726, A0A1M5NBW3)
  6-phospho-D-glucono-1,5-lactone + H2O = 6-phospho-D-gluconate + H(+) [RHEA:12556]

Pathway: pentose phosphate pathway (carbohydrate degradation) in Hydrocarboniphaga daqingensis.
